Organism: Magnolia biondii
Source: MapMan bin assignment (PLAZA 5.0)

Auxiliary component NAA25 (1):
MBI15_g31180_MAGBIO

MapMan bin: Protein modification > acetylation > NatB N-terminal acetylase complex
Identifier: 18.2.2
Parent bin: Protein modification > acetylation
Child terms with annotated genes: Protein modification > acetylation > NatB N-terminal acetylase complex > auxiliary component NAA25 (1)
